L-phenylalanine biosynthesis III (cytosolic, plants)

Organism: Panicum virgatum
Source: SwitchgrassCyc enzyme list, placed on PMN pathways by enzyme name (computationally predicted pathway/genome database)

Identifier: PWY-7432
Pathway class: L-phenylalanine Biosynthesis
Evidence in the reference record: computational

Summary (from the reference record of this pathway):
Phenylalanine is one of the three proteinogenic aromatic amino acids produced only in plants and microorganisms which represents a central metabolite to which a major portion (~30%) of the carbon flux from photosynthesis is being directed [PMID 22554242]. Moreover, L-phenylalanine is precursor for a plethora of compounds which have been shown to be involved in plant defense (flavonoids - [PMID 11743081, 22404468]), signaling and protection (isoflavonoids - [PMID 12644640, 20921162]), reproduction (phenylpropanoids and volatiles - [PMID 20035037]) and general plant fitness (e.g. vitamin E - vitamin E biosynthesis (tocopherols); plastoquinone - plastoquinol-9 biosynthesis I; suberin - suberin monomers biosynthesis). The biosynthesis of L-phenylalanine has been known to comprise two major pathways, the pathway in plants via L-arogenate [PMID 20215586, 17726025] and the pathway via 2-oxo-3-phenylpropanoate utilized in microbes [PMID 15753077]. The plant pathway has been claimed to occur exclusively in plastids (reviewed in [PMID 22554242]). However, this all-plastidal paradigm was challenged when a cytosolic aromatic amino acid transaminase (PPY-AT) was detected in Petunia x hybrida which significantly contributed to the cellular L-phenylalanine biosynthesis. The PPY-AT was shown to exhibit an unusual substrate preference for L-tyrosine as amino donor and 2-oxo-3-phenylpropanoate as substrate forming L-phenylalanine and 4-hydroxyphenylpyruvate. Although PPY-AT also could utilize L-glutamate for L-phenylalanine formation the catalytic efficiency was clearly lower. The tyrosine:phenylpyruvate aminotransferase also catalyzed the corresponding reverse reactions with both co-substrates, i.e. 4-hydroxyphenylpyruvate and 2-oxoglutarate, respectively but with considerably less activity. The new cytosolic aromatic amino acid transaminase step was discussed as mediator for the interconnection of L-tyrosine catabolismus and L-phenylalanine anabolismus which will add another level of complexity to L-phenylalanine metabolism in plants [PMID 24270997]. The exactly same forward and reverse reactions were also carried out by a Cucumis melo aromatic amino acid transaminase [PMID 24270997] which had been previously reported to be involved in the formation of L-phenylalanine-derived volatiles in melon [PMID 20065117]. The generated 4-hydroxyphenylpyruvate produced in the forward reaction with 2-oxo-3-phenylpropanoate and L-tyrosine has been proposed to be involved in the formation of homogentisate which in turn for example feeds into vitamin E (tocopherols and tocotrienols) biosynthesis (e.g. vitamin E biosynthesis (tocotrienols)) [PMID 24270997]. The preceding enzymatic step in the pathway converting prephenate to 2-oxo-3-phenylpropanoate catalyzed by prephenyl dehydratase (PDT) remains to be elucidated although the catalytic activity was observed in extracts from Petunia petals [PMID 24270997].

Steps:
1. H+ + prephenate => 3-phenyl-2-oxopropanoate + H2O + CO2 (EC 4.2.1.51; PREPHENATEDEHYDRAT-RXN)
   enzyme: prephenate dehydratase, encoded by Pavir.2NG509500, Pavir.2KG291000, Pavir.2KG439700, Pavir.9KG480700, Pavir.2NG611900, Pavir.9NG688700
2. L-phenylalanine + 2-oxoglutarate <=> 3-phenyl-2-oxopropanoate + L-glutamate (EC 2.6.1.57; PHEAMINOTRANS-RXN)
   no enzyme is linked to this step in the database
   follows step 3
3. L-tyrosine + 3-phenyl-2-oxopropanoate <=> 3-(4-hydroxyphenyl)pyruvate + L-phenylalanine (EC 2.6.1.57; RXN-15200)
   enzyme: x aminotransferase, encoded by Pavir.1NG198000, Pavir.9KG231313, Pavir.9NG567114
   follows step 1
4. 3-(4-hydroxyphenyl)pyruvate + dioxygen => CO2 + homogentisate (EC 1.13.11.27; 4-HYDROXYPHENYLPYRUVATE-DIOXYGENASE-RXN)
   enzyme: 4-hydroxyphenylpyruvate dioxygenase, encoded by Pavir.1NG063100, Pavir.5NG566100, Pavir.1KG070600, Pavir.7NG055578

Genes (13): Pavir.2NG509500, Pavir.2KG291000, Pavir.2KG439700, Pavir.9KG480700, Pavir.2NG611900, Pavir.9NG688700, Pavir.1NG198000, Pavir.9KG231313, Pavir.9NG567114, Pavir.1NG063100, Pavir.5NG566100, Pavir.1KG070600, Pavir.7NG055578
